Amino acids and related molecules in Moraxella porci DSM 25326 CCUG 54912
Subsystem of EMBL GEMs Moraxella porci DSM 25326 CCUG 54912, a genome-scale metabolic model of Moraxella porci DSM 25326 CCUG 54912. It holds 4 reactions and 2 genes.
The model file names no subsystems; reactions are grouped by the subsystem or pathway that their identifiers have in BiGG, VMH, KEGG or MetaCyc, so a group may be only a fragment of its pathway.

reaction | equation | compartment | EC | gene rule | PMID
Acetylornithine deacetylase | N2-Acetyl-L-ornithine + H2O => Acetate + L Ornithine | cytosol | 3.5.1.14, 3.5.1.16 | - | -
Ornithine transaminase | 2-Oxoglutarate + L Ornithine => L-Glutamate + L-Glutamate 5-semialdehyde | cytosol | 2.6.1.13 | WP_078317018.1 | -
L methionine S oxide reductase  trdrd | Reduced thioredoxin + L Methionine S oxide => H2O + L-Methionine + Oxidized thioredoxin | cytosol | 1.8.4.13, 1.8.4.14 | WP_078317984.1 | -
L methionine S oxide reductase  H2O2 | Hydrogen peroxide + L-Methionine => H2O + L Methionine S oxide | cytosol | - | WP_078317984.1 | -